tRNA Charging (SMP0644197)

Organism: Haemophilus haemolyticus M19501
Category: Metabolite Pathway / Metabolic
Propagated by homology from SMP0000820

Compounds and other labels in the diagram
ABC Transporter; Chaperone protein DnaK; Elongation; Glycine; Glycyl-tRNA(Gly); Isoleucine--tRNA ligase; L-Alanine; L-Alanyl-tRNA(Ala); L-Arginine; L-Arginyl-tRNA(Arg); L-Asparagine; L-Asparaginyl-tRNA(Asn); L-Aspartic acid; L-Aspartyl-tRNA(Asp); L-Cysteine; L-Cysteinyl-tRNA(Cys); L-Glutamic acid; L-Glutamine; L-Glutaminyl-tRNA(Gln); L-Glutamyl-tRNA(Glu); L-Histidine; L-Histidyl-tRNA(His); L-Isoleucine; L-Isoleucyl-tRNA(Ile); L-Leucine; L-Leucyl-tRNA(Leu); L-Lysine; L-Lysyl-tRNA(Lys); L-Methionine; L-methionyl-tRNA(Met); L-Phenylalanine; L-Phenylalanyl-tRNA(Phe); L-Proline; L-Prolyl-tRNA(Pro); L-Serine; L-Seryl-tRNA(Ser); L-Threonine; L-Threonyl-tRNA(Thr); L-Tryptophan; L-Tryptophyl-tRNA(Trp); L-Tyrosine; L-Tyrosyl-tRNA(Tyr); L-Valine; L-Valyl-tRNA(Val); Protein; tRNA(Ala); tRNA(Arg); tRNA(Asn); tRNA(Asp); tRNA(Cys); tRNA(Gln); tRNA(Glu); tRNA(gly); tRNA(His); tRNA(Ile); tRNA(Leu); tRNA(Lys);  tRNA(Met); tRNA(Phe); tRNA(Pro); tRNA(Ser); tRNA(Thr); tRNA(Trp); tRNA(Tyr); tRNA(Val)

Summary
This pathway is a compilation of Escherichia coli tRNA charging reactions involving amino acids transported into the cell. The aminoacyl-tRNA synthetase is an enzyme that attaches the appropriate amino acid onto its tRNA by catalyzing the esterification of a specific cognate amino acid or its precursor to one of all its compatible cognate tRNAs to form an aminoacyl-tRNA, which plays an important role in RNA translation. 20 different Aminoacyl-tRNA synthetases can make 20 different types of aa-tRNA for each amino acid according to the genetic code. This process is called "charging" or "loading" the tRNA with amino acid. Ribosome can transfer the amino acid from tRNA to a growing peptide after the tRNA is charged.